# K4BL73
Organism: Solanum lycopersicum

Receptors in cell-cell communication lists:
1. K4B3K8: listed by PlantPhoneDB; from orthologs
2. K4B7X9: listed by PlantPhoneDB; from orthologs
3. K4CXL8: listed by PlantPhoneDB; from orthologs
4. K4D103: listed by PlantPhoneDB; from orthologs
5. K4DAZ7: listed by PlantPhoneDB; from orthologs
6. MRLK1: listed by PlantPhoneDB; from orthologs
7. MRLK3: listed by PlantPhoneDB; from orthologs
8. MRLK4: listed by PlantPhoneDB; from orthologs